Organism: Bizionia argentinensis JUB59. Proteins placed by automatic annotation (unreviewed entries).

Sub-pathway: L-homoserine from L-aspartate
Step 1 of 3: aspartate kinase (EC 2.7.2.4). Genes: BZARG_1260 (G2ECZ0), BZARG_2858 (G2EDC6)
  L-aspartate + ATP = 4-phospho-L-aspartate + ADP [RHEA:23776]
Step 1 of 3: aspartate kinase (EC 2.7.2.4); homoserine dehydrogenase (EC 1.1.1.3). Genes: BZARG_1357 (G2EDK7)
  L-aspartate + ATP = 4-phospho-L-aspartate + ADP [RHEA:23776]
  L-homoserine + NAD(+) = L-aspartate 4-semialdehyde + NADH + H(+) [RHEA:15757]
  L-homoserine + NADP(+) = L-aspartate 4-semialdehyde + NADPH + H(+) [RHEA:15761]
Step 2 of 3: aspartate-semialdehyde dehydrogenase (EC 1.2.1.11). Genes: asd (BZARG_1098, G2EEJ7)
  L-aspartate 4-semialdehyde + phosphate + NADP(+) = 4-phospho-L-aspartate + NADPH + H(+) [RHEA:24284]

Pathway: L-methionine biosynthesis via de novo pathway (amino-acid biosynthesis) in Bizionia argentinensis JUB59.
